Heme synthesis in Corynebacterium ammoniagenes DSM 20306
Subsystem of AGORA2 Corynebacterium ammoniagenes DSM 20306, a genome-scale metabolic model of Corynebacterium ammoniagenes DSM 20306, version 2.01. It holds 10 reactions and 11 genes.

reaction | equation | compartment | EC | gene rule | PMID
glutamate-1-semialdehyde aminotransferase | L-Glutamate 1-semialdehyde <=> 5-Amino-4-oxopentanoate | cytosol | 5.4.3.8 | g.2775.peg.2133 | -
Porphobilinogen Synthase | 2 5-Amino-4-oxopentanoate => 2 H2O + H+ + Porphobilinogen | cytosol | 4.2.1.24 | g.2775.peg.2360 | -
Hydroxymethylbilane Synthase | H2O + 4 Porphobilinogen => Hydroxymethylbilane + 4 Ammonium | cytosol | 2.5.1.61, 4.3.1.8 | g.2775.peg.2429 | -
Uroporphyrinogen-Iii Synthase | Hydroxymethylbilane => H2O + Uroporphyrinogen III | cytosol | 4.2.1.75 | g.2775.peg.2273 or (g.2775.peg.1162 or g.2775.peg.410) | -
Uroporphyrinogen Decarboxylase (Uroporphyrinogen Iii) | 4 H+ + Uroporphyrinogen III => 4 CO2 + Coproporphyrinogen III | cytosol | 4.1.1.37 | g.2775.peg.2481 | -
Coproporphyrinogen Oxidase (O2 Required) | Coproporphyrinogen III + 2 H+ + O2 => 2 CO2 + 2 H2O + Protoporphyrinogen IX | cytosol | 1.3.3.3 | g.2775.peg.1612 | -
protoporphyrin hydrolase | 3 O2 + 2 Protoporphyrinogen IX => 6 H2O + 2 Protoporphyrin | cytosol | 1.3.3.4 | g.2775.peg.2439 | -
Ferrochelatase, Cytosol | Fe2+ + Protoporphyrin => 2 H+ + Protoheme | cytosol | - | g.2775.peg.1501 | -
Heme O synthase | Farnesyl diphosphate + H2O + Protoheme => Heme O + Diphosphate | cytosol | 2.5.1.- | g.2775.peg.1798 | -
uroporphyrinogen decarboxylase (uroporphyrinogen I) | UroporphyrinogenI + 4 H+ => 4 CO2 + Coproporphyrinogen I | cytosol | 4.1.1.37 | g.2775.peg.2481 | -

Genes: g.2775.peg.1612, g.2775.peg.1501, g.2775.peg.2133, g.2775.peg.1798, g.2775.peg.2429, g.2775.peg.2360, g.2775.peg.2439, g.2775.peg.2273, g.2775.peg.1162, g.2775.peg.410, g.2775.peg.2481